RNA polymerase in Thermoleptolyngbya sichuanensis A183

Genome GCF_013177315.1 (Cyanobacteriota); 7 of 16 orthologous groups present.

- RpoA, DNA-directed RNA polymerase, alpha subunit/40 kD subunit (COG0202): HPC62_RS21335 (WP_172358428.1, 315 aa)
- RpoB, DNA-directed RNA polymerase, beta subunit/140 kD subunit (COG0085): HPC62_RS04595 (WP_172353954.1, 1097 aa)
- RpoC, DNA-directed RNA polymerase, beta' subunit/160 kD subunit (COG0086): HPC62_RS04585 (WP_172353952.1, 1334 aa), HPC62_RS04590 (WP_172353953.1, 624 aa)
- RpoD, DNA-directed RNA polymerase, sigma subunit (sigma70/sigma32) (COG0568): HPC62_RS00835 (WP_172353334.1, 376 aa), HPC62_RS02235 (WP_290427110.1, 477 aa), HPC62_RS05925 (WP_172354187.1, 318 aa), HPC62_RS15700 (WP_172357186.1, 420 aa), HPC62_RS18065 (WP_172357893.1, 327 aa)
- RpoE, DNA-directed RNA polymerase specialized sigma subunit, sigma24 family (COG1595): HPC62_RS05715 (WP_172354150.1, 193 aa), HPC62_RS09135 (WP_172355025.1, 218 aa)
- RpoZ, DNA-directed RNA polymerase, subunit K/omega (COG1758): HPC62_RS13030 (WP_068509385.1, 74 aa)
- FliA, DNA-directed RNA polymerase specialized sigma subunit (COG1191): HPC62_RS05920 (WP_172354186.1, 268 aa), HPC62_RS15180 (WP_172357015.1, 260 aa)
Not found in this genome: RpoE (COG3343), RpoEps (COG5503), RpoF (COG1460), RpoN (COG1508), RPB5 (COG2012), RPB7 (COG1095), RPB9 (COG1594), RPB11 (COG1761), RPC10 (COG1996)
